# Lysine degradation - Prionailurus bengalensis (leopard cat)
KEGG pathway pbg00310
Organism: Prionailurus bengalensis (leopard cat) (Eukaryotes > Animals > Mammals > Carnivora)
Projected from a reference pathway through KEGG orthologs, so not all of it need apply to this organism.
Class: Metabolism > Amino acid metabolism

Lysine degradation, lysine => saccharopine => acetoacetyl-CoA (module M00032, complete in this genome)
1) L-Lysine => N6-(L-1,3-Dicarboxypropyl)-L-lysine. N6-(L-1,3-Dicarboxypropyl)-L-lysine + NADP+ + H2O <=> L-Lysine + 2-Oxoglutarate + NADPH + H+ (R00716, EC 1.5.1.8). Catalysed by alpha-aminoadipic semialdehyde synthase: AASS (122488152).
2) N6-(L-1,3-Dicarboxypropyl)-L-lysine <=> L-2-Aminoadipate 6-semialdehyde. N6-(L-1,3-Dicarboxypropyl)-L-lysine + NAD+ + H2O <=> L-Glutamate + L-2-Aminoadipate 6-semialdehyde + NADH + H+ (R02313, EC 1.5.1.9). Catalysed by alpha-aminoadipic semialdehyde synthase: AASS.
3) L-2-Aminoadipate 6-semialdehyde => L-2-Aminoadipate. L-2-Aminoadipate 6-semialdehyde + NAD+ + H2O <=> L-2-Aminoadipate + NADH + H+ (R03102, EC 1.2.1.31). Catalysed by aldehyde dehydrogenase family 7 member A1: ALDH7A1 (122486911). Alternatively: L-2-Aminoadipate 6-semialdehyde + NADP+ + H2O <=> L-2-Aminoadipate + NADPH + H+ (R03103, EC 1.2.1.31). Catalysed by aldehyde dehydrogenase family 7 member A1: ALDH7A1.
4) L-2-Aminoadipate <=> 2-Oxoadipate. L-2-Aminoadipate + 2-Oxoglutarate <=> 2-Oxoadipate + L-Glutamate (R01939, EC 2.6.1.39). Catalysed by kynurenine/2-aminoadipate aminotransferase: AADAT (122474657).
5) 2-Oxoadipate + Enzyme N6-(lipoyl)lysine => [Dihydrolipoyllysine-residue succinyltransferase] S-glutaryldihydrolipoyllysine. 2-Oxoadipate + Enzyme N6-(lipoyl)lysine <=> [Dihydrolipoyllysine-residue succinyltransferase] S-glutaryldihydrolipoyllysine + CO2 (R01940, EC 1.2.4.-). Catalysed by 2-oxoadipate dehydrogenase E1 component: DHTKD1 (122473897). Alternatively: 2-Oxoadipate + Thiamin diphosphate <=> 4-Carboxy-1-hydroxybutyryl-ThPP + CO2 (R13166, EC 1.2.4.-). Catalysed by 2-oxoadipate dehydrogenase E1 component: DHTKD1. Then: 4-Carboxy-1-hydroxybutyryl-ThPP + Enzyme N6-(lipoyl)lysine <=> [Dihydrolipoyllysine-residue succinyltransferase] S-glutaryldihydrolipoyllysine + Thiamin diphosphate (R13167, EC 1.2.4.-). Catalysed by 2-oxoadipate dehydrogenase E1 component: DHTKD1.
6) [Dihydrolipoyllysine-residue succinyltransferase] S-glutaryldihydrolipoyllysine => Glutaryl-CoA. Glutaryl-CoA + Enzyme N6-(dihydrolipoyl)lysine <=> CoA + [Dihydrolipoyllysine-residue succinyltransferase] S-glutaryldihydrolipoyllysine (R02571, EC 2.3.1.61). Catalysed by 2-oxoglutarate dehydrogenase E2 component (dihydrolipoamide succinyltransferase): DLST (122469335).
- Alternative to steps 5-6: 2-Oxoadipate => Glutaryl-CoA. 2-Oxoadipate + CoA + NAD+ <=> Glutaryl-CoA + CO2 + NADH + H+ (R01933, EC 1.2.1.-). Catalysed by dihydrolipoyl dehydrogenase: DLD (122487738); 2-oxoglutarate dehydrogenase E2 component (dihydrolipoamide succinyltransferase): DLST; 2-oxoadipate dehydrogenase E1 component: DHTKD1.
7) New starting compound: Enzyme N6-(dihydrolipoyl)lysine => Enzyme N6-(lipoyl)lysine. Enzyme N6-(dihydrolipoyl)lysine + NAD+ <=> Enzyme N6-(lipoyl)lysine + NADH + H+ (R07618, EC 1.8.1.4). Catalysed by dihydrolipoyl dehydrogenase: DLD.
8) From the product of step 6: Glutaryl-CoA => Crotonoyl-CoA. Glutaryl-CoA + Electron-transferring flavoprotein <=> Crotonoyl-CoA + Reduced electron-transferring flavoprotein + CO2 (R02488, EC 1.3.8.6). Catalysed by glutaryl-CoA dehydrogenase: GCDH (122486937).
9) Crotonoyl-CoA => (S)-3-Hydroxybutanoyl-CoA. (S)-3-Hydroxybutanoyl-CoA <=> Crotonoyl-CoA + H2O (R03026, EC 4.2.1.17). Catalysed by enoyl-CoA hydratase: ECHS1 (122493421); enoyl-CoA hydratase / 3-hydroxyacyl-CoA dehydrogenase / 3,2-trans-enoyl-CoA isomerase: EHHADH (122491648); enoyl-CoA hydratase / long-chain 3-hydroxyacyl-CoA dehydrogenase: HADHA (122497372).
10) (S)-3-Hydroxybutanoyl-CoA <=> Acetoacetyl-CoA. (S)-3-Hydroxybutanoyl-CoA + NAD+ <=> Acetoacetyl-CoA + NADH + H+ (R01975, EC 1.1.1.35). Catalysed by 3-hydroxyacyl-CoA dehydrogenase: HADH (122477675); enoyl-CoA hydratase / 3-hydroxyacyl-CoA dehydrogenase / 3,2-trans-enoyl-CoA isomerase: EHHADH.

Further reactions
- Acetoacetyl-CoA => Acetyl-CoA. 2 Acetyl-CoA <=> CoA + Acetoacetyl-CoA (R00238, EC 2.3.1.9). Catalysed by acetyl-CoA C-acetyltransferase: ACAT1 (122482918), ACAT2 (122490147).
- L-Pipecolate => (S)-2,3,4,5-Tetrahydropyridine-2-carboxylate. L-Pipecolate + Oxygen <=> (S)-2,3,4,5-Tetrahydropyridine-2-carboxylate + Hydrogen peroxide (R02204, EC 1.5.3.7). Catalysed by sarcosine oxidase / L-pipecolate oxidase: PIPOX (122485140).
- Protein lysine => Procollagen 5-hydroxy-L-lysine. Protein lysine + 2-Oxoglutarate + Oxygen <=> Procollagen 5-hydroxy-L-lysine + Succinate + CO2 (R03376, EC 1.14.11.4). Catalysed by procollagen-lysine,2-oxoglutarate 5-dioxygenase 1: PLOD1 (122479936); procollagen-lysine,2-oxoglutarate 5-dioxygenase 2: PLOD2 (122491891); lysyl hydroxylase/galactosyltransferase/glucosyltransferase: PLOD3 (122471319).
- Procollagen 5-hydroxy-L-lysine => 5-(D-Galactosyloxy)-L-lysine-procollagen. UDP-alpha-D-galactose + Procollagen 5-hydroxy-L-lysine <=> UDP + 5-(D-Galactosyloxy)-L-lysine-procollagen (R03380, EC 2.4.1.50). Catalysed by collagen beta-1,O-galactosyltransferase: COLGALT2 (122475874), COLGALT1 (122487071); lysyl hydroxylase/galactosyltransferase/glucosyltransferase: PLOD3.
- L-Hydroxylysine => 5-Phosphooxy-L-lysine. GTP + L-Hydroxylysine <=> GDP + 5-Phosphooxy-L-lysine (R03378, EC 2.7.1.81). Catalysed by hydroxylysine kinase: HYKK (122468152).
- 5-Phosphooxy-L-lysine => L-2-Aminoadipate 6-semialdehyde. 5-Phosphooxy-L-lysine + H2O <=> L-2-Aminoadipate 6-semialdehyde + Ammonia + Orthophosphate (R10270, EC 4.2.3.134). Catalysed by 5-phosphonooxy-L-lysine phospho-lyase: PHYKPL (122486224).
- Protein lysine => Protein N6-methyl-L-lysine. Protein lysine + S-Adenosyl-L-methionine <=> Protein N6-methyl-L-lysine + S-Adenosyl-L-homocysteine (R03875, EC 2.1.1.354, 2.1.1.355, 2.1.1.356, 2.1.1.357, 2.1.1.359, 2.1.1.360, 2.1.1.361, 2.1.1.364, 2.1.1.367, 2.1.1.370, 2.1.1.371, 2.1.1.60). Catalysed by [histone H3]-lysine9 N-methyltransferase (ecotropic virus integration site 1 protein): MECOM (122491755); [histone H3]-lysine4 N-trimethyltransferase ASH1L: ASH1L (122476171); [histone H3]-lysine4 N-trimethyltransferase MLL1: KMT2A (122483027); [histone H3]-lysine4 N-trimethyltransferase MLL2: KMT2D (122472347); [histone H3]-lysine4 N-trimethyltransferase MLL3: KMT2C (122488553); [histone H3]-lysine4 N-trimethyltransferase MLL5: KMT2E (122487770); [histone H3]-lysine9 N-trimethyltransferase SUV39H: SUV39H2 (122473257), SUV39H1 (122477943); [histone H3]-lysine9 N-trimethyltransferase EHMT: EHMT1 (122474697), EHMT2 (122478262); [histone H3]-lysine4 N-trimethyltransferase SETD1: SETD1B (122470187), SETD1A (122471425); [histone H3]-lysine36 N-trimethyltransferase: SETD2 (122487199); [histone H3]-lysine36 N-dimethyltransferase NSD2: NSD2 (122479128); [histone H3]-lysine4 N-dimethyltransferase / [histone H3]-lysine27 N-dimethyltransferase: NSD3 (122473400); [histone H3]-lysine4/36 N-trimethyltransferase SMYD: 122476127, 122476129, SMYD2 (122476416), 122494639, SMYD1 (122497147); [histone H3]-lysine79 N-trimethyltransferase: DOT1L (122486637); [histone H4]-lysine20 N-methyltransferase SETD8: KMT5A (122470153); [histone H3]-lysine27 N-trimethyltransferase EZH2: EZH2 (122488472); [histone H3]-lysine4 N-methyltransferase: SETD7 (122497157); [histone H3]-lysine9 N-trimethyltransferase PRDM2: PRDM2 (122479953); [histone H3]-lysine36 N-dimethyltransferase SETMAR: 122487455; [histone H3]-lysine4 N-trimethyltransferase MLL4: KMT2B (122495065); [histone H3]-lysine36 N-dimethyltransferase NSD1: NSD1 (122490135); [histone H3]-lysine27 N-trimethyltransferase EZH1: EZH1 (122485620); [histone H3]-lysine9 N-trimethyltransferase SETDB2: 122482025; calmodulin-lysine N-methyltransferase: CAMKMT (122496789); [histone H4]-lysine20 N-methyltransferase PRDM6: PRDM6 (122486759); [histone H3]-lysine4 N-trimethyltransferase PRDM7/9: PRDM7 (122494331); [histone H3]-lysine9 N-methyltransferase: PRDM16 (122479836).
- Protein N6-methyl-L-lysine => Protein N6,N6-dimethyl-L-lysine. S-Adenosyl-L-methionine + Protein N6-methyl-L-lysine <=> S-Adenosyl-L-homocysteine + Protein N6,N6-dimethyl-L-lysine (R04866, EC 2.1.1.354, 2.1.1.355, 2.1.1.356, 2.1.1.357, 2.1.1.359, 2.1.1.360, 2.1.1.362, 2.1.1.370, 2.1.1.371, 2.1.1.60). Catalysed by [histone H3]-lysine4 N-trimethyltransferase ASH1L: ASH1L; [histone H3]-lysine4 N-trimethyltransferase MLL1: KMT2A; [histone H3]-lysine4 N-trimethyltransferase MLL2: KMT2D; [histone H3]-lysine4 N-trimethyltransferase MLL3: KMT2C; [histone H3]-lysine4 N-trimethyltransferase MLL5: KMT2E; [histone H3]-lysine9 N-trimethyltransferase SUV39H: SUV39H2, SUV39H1; [histone H3]-lysine9 N-trimethyltransferase EHMT: EHMT1, EHMT2; [histone H3]-lysine4 N-trimethyltransferase SETD1: SETD1B, SETD1A; [histone H3]-lysine36 N-trimethyltransferase: SETD2; [histone H3]-lysine36 N-dimethyltransferase NSD2: NSD2; [histone H3]-lysine4 N-dimethyltransferase / [histone H3]-lysine27 N-dimethyltransferase: NSD3; [histone H3]-lysine4/36 N-trimethyltransferase SMYD: 122476127, 122476129, SMYD2, 122494639, SMYD1; [histone H3]-lysine79 N-trimethyltransferase: DOT1L; [histone H4]-N-methyl-L-lysine20 N-methyltransferase: KMT5B (122484079), KMT5C (122493730); [histone H3]-lysine27 N-trimethyltransferase EZH2: EZH2; [histone H3]-lysine9 N-trimethyltransferase PRDM2: PRDM2; [histone H3]-lysine36 N-dimethyltransferase SETMAR: 122487455; [histone H3]-lysine4 N-trimethyltransferase MLL4: KMT2B; [histone H3]-lysine36 N-dimethyltransferase NSD1: NSD1; [histone H3]-lysine27 N-trimethyltransferase EZH1: EZH1; [histone H3]-lysine9 N-trimethyltransferase SETDB2: 122482025; calmodulin-lysine N-methyltransferase: CAMKMT; [histone H3]-lysine4 N-trimethyltransferase PRDM7/9: PRDM7.
- Protein N6,N6-dimethyl-L-lysine => Protein N6,N6,N6-trimethyl-L-lysine. S-Adenosyl-L-methionine + Protein N6,N6-dimethyl-L-lysine <=> S-Adenosyl-L-homocysteine + Protein N6,N6,N6-trimethyl-L-lysine (R04867, EC 2.1.1.354, 2.1.1.355, 2.1.1.356, 2.1.1.359, 2.1.1.360, 2.1.1.366, 2.1.1.60). Catalysed by [histone H3]-lysine4 N-trimethyltransferase ASH1L: ASH1L; [histone H3]-lysine4 N-trimethyltransferase MLL1: KMT2A; [histone H3]-lysine4 N-trimethyltransferase MLL2: KMT2D; [histone H3]-lysine4 N-trimethyltransferase MLL3: KMT2C; [histone H3]-lysine4 N-trimethyltransferase MLL5: KMT2E; [histone H3]-lysine9 N-trimethyltransferase SUV39H: SUV39H2, SUV39H1; [histone H3]-lysine9 N-trimethyltransferase EHMT: EHMT1, EHMT2; [histone H3]-N6,N6-dimethyl-lysine9 N-methyltransferase: SETDB1 (122481136); [histone H3]-lysine4 N-trimethyltransferase SETD1: SETD1B, SETD1A; [histone H3]-lysine36 N-trimethyltransferase: SETD2; [histone H3]-lysine36 N-dimethyltransferase NSD2: NSD2; [histone H3]-lysine4 N-dimethyltransferase / [histone H3]-lysine27 N-dimethyltransferase: NSD3; [histone H3]-lysine4/36 N-trimethyltransferase SMYD: 122476127, 122476129, SMYD2, 122494639, SMYD1; [histone H3]-lysine79 N-trimethyltransferase: DOT1L; [histone H3]-lysine27 N-trimethyltransferase EZH2: EZH2; [histone H3]-lysine9 N-trimethyltransferase PRDM2: PRDM2; [histone H3]-lysine4 N-trimethyltransferase MLL4: KMT2B; [histone H3]-lysine36 N-dimethyltransferase NSD1: NSD1; [histone H3]-lysine27 N-trimethyltransferase EZH1: EZH1; [histone H3]-lysine9 N-trimethyltransferase SETDB2: 122482025; calmodulin-lysine N-methyltransferase: CAMKMT; [histone H3]-lysine4 N-trimethyltransferase PRDM7/9: PRDM7.
- N6,N6,N6-Trimethyl-L-lysine => (3S)-3-Hydroxy-N6,N6,N6-trimethyl-L-lysine. N6,N6,N6-Trimethyl-L-lysine + 2-Oxoglutarate + Oxygen <=> (3S)-3-Hydroxy-N6,N6,N6-trimethyl-L-lysine + Succinate + CO2 (R03451, EC 1.14.11.8). Catalysed by trimethyllysine dioxygenase: TMLHE (122477451).
- 4-Trimethylammoniobutanal => 4-Trimethylammoniobutanoate. 4-Trimethylammoniobutanal + NAD+ + H2O <=> 4-Trimethylammoniobutanoate + NADH + H+ (R03283, EC 1.2.1.3, 1.2.1.47). Catalysed by aldehyde dehydrogenase (NAD+): ALDH2 (122470228), ALDH1B1 (122474487), ALDH3A2 (122485018), ALDH16A1 (122494819); aldehyde dehydrogenase family 9 member A1: ALDH9A1 (122476213); aldehyde dehydrogenase family 7 member A1: ALDH7A1.
- 4-Trimethylammoniobutanoate => Carnitine. 4-Trimethylammoniobutanoate + 2-Oxoglutarate + Oxygen <=> Carnitine + Succinate + CO2 (R02397, EC 1.14.11.1). Catalysed by gamma-butyrobetaine dioxygenase: BBOX1 (122483639).

Modules complete in this genome
- Lysine degradation, lysine => saccharopine => acetoacetyl-CoA (M00032)
